Transferases: transferring one-carbon groups (EC 2.1) in the metabolic network rhea_PSEPK of Pseudomonas putida (strain ATCC 47054 / DSM 6125 / CFBP 8728 / NCIMB 11950 / KT2440)

- ornithine carbamoyltransferase: carbamoyl phosphate + L-ornithine <=> H(+) + L-citrulline + phosphate [generic compartment 1]. Genes: PP_1000 or PP_1079. EC 2.1.3.3
- protein-L-isoaspartate(D-aspartate) O-methyltransferase: [protein]-L-isoaspartate alpha-methyl ester + S-adenosyl-L-homocysteine <=> [protein]-L-isoaspartate + S-adenosyl-L-methionine [generic compartment 1]. Genes: PP_1621. EC 2.1.1.77
- 23S rRNA (adenine(1618)-N(6))-methyltransferase: adenosine(1618) in 23S rRNA + S-adenosyl-L-methionine <=> N(6)-methyladenosine(1618) in 23S rRNA + S-adenosyl-L-homocysteine [generic compartment 1]. Genes: PP_0976. EC 2.1.1.181
- aminomethyltransferase: N(6)-[(R)-dihydrolipoyl]-L-lysyl-[protein] + (6R)-5,10-methylene-5,6,7,8-tetrahydrofolate + NH4(+) <=> N(6)-[(R)-S(8)-aminomethyldihydrolipoyl]-L-lysyl-[protein] + (6S)-5,6,7,8-tetrahydrofolate [generic compartment 1]. Genes: PP_5194. EC 2.1.2.10
- tRNA 5-(aminomethyl)-2-thiouridylate-methyltransferase: 5-methylaminomethyl-2-thiouridine(34) in tRNA + S-adenosyl-L-homocysteine <=> 5-aminomethyl-2-thiouridine(34) in tRNA + S-adenosyl-L-methionine [generic compartment 1]. Genes: PP_1751. EC 2.1.1.61
- 16S rRNA (adenine(1518)-N(6)/adenine(1519)-N(6))-dimethyltransferase: adenosine(1518)/adenosine(1519) in 16S rRNA + 4 S-adenosyl-L-methionine <=> N(6)-dimethyladenosine(1518)/N(6)-dimethyladenosine(1519) in 16S rRNA + 4 S-adenosyl-L-homocysteine [generic compartment 1]. Genes: PP_0401. EC 2.1.1.182
- 23S rRNA (guanosine(2251)-2'-O)-methyltransferase: guanosine(2251) in 23S rRNA + S-adenosyl-L-methionine <=> 2'-O-methylguanosine(2251) in 23S rRNA + S-adenosyl-L-homocysteine [generic compartment 1]. Genes: PP_4879. EC 2.1.1.185
- methionyl-tRNA formyltransferase: N-formyl-L-methionyl-tRNA(fMet) + (6S)-5,6,7,8-tetrahydrofolate <=> L-methionyl-tRNA(fMet) + (6R)-10-formyltetrahydrofolate [generic compartment 1]. Genes: PP_0067. EC 2.1.2.9
- protein-glutamate O-methyltransferase: L-glutamyl-[protein] + S-adenosyl-L-methionine <=> [protein]-L-glutamate 5-O-methyl ester + S-adenosyl-L-homocysteine [generic compartment 1]. Genes: PP_4392. EC 2.1.1.80
- 2-methoxy-6-polyprenyl-1,4-benzoquinol methylase: a 2-methoxy-6-(all-trans-polyprenyl)benzene-1,4-diol + S-adenosyl-L-methionine <=> a 5-methoxy-2-methyl-3-(all-trans-polyprenyl)benzene-1,4-diol + S-adenosyl-L-homocysteine [generic compartment 1]. Genes: PP_5011. EC 2.1.1.201
- 2-polyprenyl-6-hydroxyphenol methylase: a 3-(all-trans-polyprenyl)benzene-1,2-diol + S-adenosyl-L-methionine <=> a 2-methoxy-6-(all-trans-polyprenyl)phenol + S-adenosyl-L-homocysteine [generic compartment 1]. Genes: PP_1765. EC 2.1.1.222
- tRNA (guanine(37)-N(1))-methyltransferase: guanosine(37) in tRNA + S-adenosyl-L-methionine <=> N(1)-methylguanosine(37) in tRNA + S-adenosyl-L-homocysteine [generic compartment 1]. Genes: PP_1464. EC 2.1.1.228
- demethylmenaquinone methyltransferase: a menaquinol + S-adenosyl-L-homocysteine <=> a 2-demethylmenaquinol + S-adenosyl-L-methionine [generic compartment 1]. Genes: PP_5011. EC 2.1.1.163
- tRNA (guanine(46)-N(7))-methyltransferase: N(7)-methylguanosine(46) in tRNA + S-adenosyl-L-homocysteine <=> guanosine(46) in tRNA + S-adenosyl-L-methionine [generic compartment 1]. Genes: PP_5103. EC 2.1.1.33
- tRNA (uracil(54)-C(5))-methyltransferase: 5-methyluridine(54) in tRNA + S-adenosyl-L-homocysteine <=> uridine(54) in tRNA + S-adenosyl-L-methionine [generic compartment 1]. Genes: PP_4654. EC 2.1.1.35
- 23S rRNA (uridine(2552)-2'-O)-methyltransferase: uridine(2552) in 23S rRNA + S-adenosyl-L-methionine <=> 2'-O-methyluridine(2552) in 23S rRNA + S-adenosyl-L-homocysteine [generic compartment 1]. Genes: PP_4719. EC 2.1.1.166
- 16S rRNA (guanine(527)-N(7))-methyltransferase: guanosine(527) in 16S rRNA + S-adenosyl-L-methionine <=> N(7)-methylguanosine(527) in 16S rRNA + S-adenosyl-L-homocysteine [generic compartment 1]. Genes: PP_0003. EC 2.1.1.170
- 16S rRNA (guanine(1207)-N(2))-methyltransferase: guanosine(1207) in 16S rRNA + S-adenosyl-L-methionine <=> N(2)-methylguanosine(1207) in 16S rRNA + S-adenosyl-L-homocysteine [generic compartment 1]. Genes: PP_0761. EC 2.1.1.172
- 23S rRNA (guanine(2445)-N(2))-methyltransferase: guanosine(2445) in 23S rRNA + S-adenosyl-L-methionine <=> N(2)-methylguanosine(2445) in 23S rRNA + S-adenosyl-L-homocysteine [generic compartment 1]. Genes: PP_2096. EC 2.1.1.173
- 23S rRNA (guanine(1835)-N(2))-methyltransferase: guanosine(1835) in 23S rRNA + S-adenosyl-L-methionine <=> N(2)-methylguanosine(1835) in 23S rRNA + S-adenosyl-L-homocysteine [generic compartment 1]. Genes: PP_4648. EC 2.1.1.174
- 16S rRNA (cytosine(967)-C(5))-methyltransferase: 5-methylcytidine(967) in 16S rRNA + S-adenosyl-L-homocysteine <=> cytidine(967) in 16S rRNA + S-adenosyl-L-methionine [generic compartment 1]. Genes: PP_0066. EC 2.1.1.176
- 23S rRNA (pseudouridine(1915)-N(3))-methyltransferase: pseudouridine(1915) in 23S rRNA + S-adenosyl-L-methionine <=> N(3)-methylpseudouridine(1915) in 23S rRNA + S-adenosyl-L-homocysteine [generic compartment 1]. Genes: PP_4808. EC 2.1.1.177
- 23S rRNA (cytidine(2498)-2'-O)-methyltransferase: cytidine(2498) in 23S rRNA + S-adenosyl-L-methionine <=> 2'-O-methylcytidine(2498) in 23S rRNA + S-adenosyl-L-homocysteine [generic compartment 1]. Genes: PP_2113. EC 2.1.1.186
- 23S rRNA (uracil(1939)-C(5))-methyltransferase: 5-methyluridine(1939) in 23S rRNA + S-adenosyl-L-homocysteine <=> uridine(1939) in 23S rRNA + S-adenosyl-L-methionine [generic compartment 1]. Genes: PP_1655. EC 2.1.1.190
- 23S rRNA (adenine(2503)-C(2))-methyltransferase: 2 oxidized [2Fe-2S]-[ferredoxin] + 2-methyladenosine(2503) in 23S rRNA + S-adenosyl-L-homocysteine + 5'-deoxyadenosine + L-methionine <=> 2 reduced [2Fe-2S]-[ferredoxin] + adenosine(2503) in 23S rRNA + 2 S-adenosyl-L-methionine [generic compartment 1]. Genes: PP_0850. EC 2.1.1.192
- 16S rRNA (cytosine(1402)-N(4))-methyltransferase: cytidine(1402) in 16S rRNA + S-adenosyl-L-methionine <=> N(4)-methylcytidine(1402) in 16S rRNA + S-adenosyl-L-homocysteine [generic compartment 1]. Genes: PP_1329. EC 2.1.1.199
- 16S rRNA (guanine(1516)-N(2))-methyltransferase: guanosine(1516) in 16S rRNA + S-adenosyl-L-methionine <=> N(2)-methylguanosine(1516) in 16S rRNA + S-adenosyl-L-homocysteine [generic compartment 1]. Genes: PP_1513. EC 2.1.1.242
- 23S rRNA (adenine(2503)-C(2))-methyltransferase: 2 oxidized [2Fe-2S]-[ferredoxin] + 2-methyladenosine(37) in tRNA + S-adenosyl-L-homocysteine + 5'-deoxyadenosine + L-methionine <=> 2 reduced [2Fe-2S]-[ferredoxin] + adenosine(37) in tRNA + 2 S-adenosyl-L-methionine [generic compartment 1]. Genes: PP_0850. EC 2.1.1.192
- 23S rRNA (guanine(2069)-N(7))-methyltransferase: N(2)-methylguanosine(2069) in 23S rRNA + S-adenosyl-L-homocysteine <=> guanosine(2069) in 23S rRNA + S-adenosyl-L-methionine [generic compartment 1]. Genes: PP_2096. EC 2.1.1.264
- 3-demethylubiquinol 3-O-methyltransferase: a 3-demethylubiquinol + S-adenosyl-L-methionine <=> a ubiquinol + S-adenosyl-L-homocysteine [generic compartment 1]. Genes: PP_1765. EC 2.1.1.64
- acetyl-CoA carboxytransferase: N(6)-biotinyl-L-lysyl-[protein] + malonyl-CoA <=> N(6)-carboxybiotinyl-L-lysyl-[protein] + acetyl-CoA [generic compartment 1]. Genes: PP_1607 or PP_1996. EC 2.1.3.15
- glycine hydroxymethyltransferase: (6S)-5,6,7,8-tetrahydrofolate + L-serine <=> (6R)-5,10-methylene-5,6,7,8-tetrahydrofolate + glycine + H2O [generic compartment 1]. Genes: PP_0322 or PP_0671. EC 2.1.2.1
- 3-methyl-2-oxobutanoate hydroxymethyltransferase: (6S)-5,6,7,8-tetrahydrofolate + 2-dehydropantoate <=> (6R)-5,10-methylene-5,6,7,8-tetrahydrofolate + 3-methyl-2-oxobutanoate + H2O [generic compartment 1]. Genes: PP_4699. EC 2.1.2.11
- thymidylate synthase: (6R)-5,10-methylene-5,6,7,8-tetrahydrofolate + dUMP <=> dTMP + 7,8-dihydrofolate [generic compartment 1]. Genes: PP_5141. EC 2.1.1.45
- phosphoribosylaminoimidazolecarboxamide formyltransferase: 5-amino-1-(5-phospho-beta-D-ribosyl)imidazole-4-carboxamide + (6R)-10-formyltetrahydrofolate <=> (6S)-5,6,7,8-tetrahydrofolate + 5-formamido-1-(5-phospho-D-ribosyl)imidazole-4-carboxamide [generic compartment 1]. Genes: PP_4822. EC 2.1.2.3
- cobalt-precorrin-5B (C(1))-methyltransferase: S-adenosyl-L-homocysteine + Cobalt-precorrin 6 <=> S-adenosyl-L-methionine + Co-precorrin-5B [generic compartment 1]. Genes: PP_4831. EC 2.1.1.195
- uroporphyrinogen-III C-methyltransferase: 2 S-adenosyl-L-homocysteine + precorrin-2 + H(+) <=> 2 S-adenosyl-L-methionine + uroporphyrinogen III [generic compartment 1]. Genes: PP_3999. EC 2.1.1.107
- aspartate carbamoyltransferase: L-aspartate + carbamoyl phosphate <=> N-carbamoyl-L-aspartate + H(+) + phosphate [generic compartment 1]. Genes: PP_4998. EC 2.1.3.2
